Cell cycle organisation > cytokinesis > preprophase microtubule organization
Calamus simplicifolius, MapMan bin assignment (PLAZA 5.0)

Identifier: 13.4.1
Parent bin: Cell cycle organisation > cytokinesis
Child terms with annotated genes: Cell cycle organisation > cytokinesis > preprophase microtubule organization > microtubule-associated protein (MOR1) (2); Cell cycle organisation > cytokinesis > preprophase microtubule organization > TON1-TRM-PP2A (TTP) preprophase band formation complex (19); Cell cycle organisation > cytokinesis > preprophase microtubule organization > mitosis division plane protein (TAN1) (1); Cell cycle organisation > cytokinesis > preprophase microtubule organization > microtubule orientation regulator (CLASP) (3); Cell cycle organisation > cytokinesis > preprophase microtubule organization > microtubule orientation-stabilizing factor (SABRE) (4); Cell cycle organisation > cytokinesis > preprophase microtubule organization > microtubule-based motor protein (Kinesin-14) (2)

Cell cycle organisation > cytokinesis > preprophase microtubule organization > microtubule-associated protein (MOR1) (2):
CALSI_Maker00047809, CALSI_Maker00039493

Cell cycle organisation > cytokinesis > preprophase microtubule organization > TON1-TRM-PP2A (TTP) preprophase band formation complex (19):
CALSI_Maker00001778, CALSI_Maker00004659, CALSI_Maker00006768, CALSI_Maker00006770, CALSI_Maker00008252, CALSI_Maker00008257, CALSI_Maker00015373, CALSI_Maker00015376, CALSI_Maker00015389, CALSI_Maker00016568, CALSI_Maker00021147, CALSI_Maker00024504, CALSI_Maker00026842, CALSI_Maker00033818, CALSI_Maker00035050, CALSI_Maker00039236, CALSI_Maker00039538, CALSI_Maker00048932, CALSI_Maker00050382

Cell cycle organisation > cytokinesis > preprophase microtubule organization > mitosis division plane protein (TAN1) (1):
CALSI_Maker00033554

Cell cycle organisation > cytokinesis > preprophase microtubule organization > microtubule orientation regulator (CLASP) (3):
CALSI_Maker00003735, CALSI_Maker00005700, CALSI_Maker00036661

Cell cycle organisation > cytokinesis > preprophase microtubule organization > microtubule orientation-stabilizing factor (SABRE) (4):
CALSI_Maker00010133, CALSI_Maker00011341, CALSI_Maker00011350, CALSI_Maker00025365

Cell cycle organisation > cytokinesis > preprophase microtubule organization > microtubule-based motor protein (Kinesin-14) (2):
CALSI_Maker00023112, CALSI_Maker00032601
